A KEGG organism pathway
Organism: Lepeophtheirus salmonis (salmon louse) (Eukaryotes > Animals > other Arthropods > Crustaceans)
Derived from the reference map by orthology, which does not show that the pathway is active here.

## Interactions and regulation (reference wiring, genes placed by orthology)
Key: -> activation, -| inhibition, => induced expression, =| repressed expression, --- binding, -+- dissociation, ..> indirect effect, -/- lost interaction, ... state change.
Ctu1 -> Ctu2
Nfs1 -> Uba4
Mocs2B --- Uba4

## Genes
Nfs1 (121117706): cysteine desulfurase [K04487; EC 2.8.1.7]
Uba4 (121118868): adenylyltransferase and sulfurtransferase MOCS3 [K11996; EC 2.7.7.80, 2.8.1.11]
Ctu1 (121114579): cytoplasmic tRNA 2-thiolation protein 1 [K14168; EC 2.7.7.-]
Ctu2 (121122609): cytoplasmic tRNA 2-thiolation protein 2 [K14169]
Mocs2B (121129109): molybdopterin synthase catalytic subunit [K03635; EC 2.8.1.12]

Name of this pathway: Sulfur relay system - Lepeophtheirus salmonis (salmon louse)
KEGG pathway lsm04122
Class: Genetic Information Processing > Folding, sorting and degradation
